A KEGG organism pathway
Organism: Deinococcus taeanensis (Prokaryotes > Bacteria > Deinococcota > Deinococcus)
Genes are placed on KEGG's reference pathway by orthology. The organism may not use every step.

[Genes]
LAJ19_08855: long-chain fatty acid--CoA ligase [K01897; EC 6.2.1.3]
LAJ19_15520: AMP-binding protein [K01897; EC 6.2.1.3]
LAJ19_02665: CoA pyrophosphatase [K17879; EC 3.6.1.77]
nudC (LAJ19_07030): NAD(+) diphosphatase [K03426; EC 3.6.1.22]
LAJ19_06160: alanine--glyoxylate aminotransferase family protein [K00830; EC 2.6.1.44, 2.6.1.45, 2.6.1.51]
icd (LAJ19_06505): NADP-dependent isocitrate dehydrogenase [K00031; EC 1.1.1.42]
LAJ19_00820: catalase [K03781; EC 1.11.1.6]
sodA (LAJ19_06330): superoxide dismutase [Mn] [K04564; EC 1.15.1.1]

Name of this pathway: Peroxisome - Deinococcus taeanensis
KEGG pathway dtae04146
Class: Cellular Processes > Transport and catabolism

Peroxisomes are essential organelles that play a key role in redox signalling and lipid homeostasis. They contribute to many crucial metabolic processes such as fatty acid oxidation, biosynthesis of ether lipids and free radical detoxification. The biogenesis of peroxisomes starts with the early peroxins PEX3, PEX16 and PEX19 and proceeds via several steps. The import of membrane proteins into peroxisomes needs PEX19 for recognition, targeting and insertion via docking at PEX3. Matrix proteins in the cytosol are recognized by peroxisomal targeting signals (PTS) and transported to the docking complex at the peroxisomal membrane. Peroxisomes' deficiencies lead to severe and often fatal inherited peroxisomal disorders (PD). PDs are usually classified in two groups. The first group is disorders of peroxisome biogenesis which include Zellweger syndrome, and the second group is single peroxisomal enzyme deficiencies.
